XMP biosynthesis via de novo pathway in Brachybacterium aquaticum

Class: Purine metabolism. Proteins placed by automatic annotation (unreviewed entries).

Sub-pathway: XMP from IMP
Step 1 of 1: IMP dehydrogenase (EC 1.1.1.205). Genes: guaB (HNR70_002035, A0A841AG36)
  IMP + NAD(+) + H2O = XMP + NADH + H(+) [RHEA:11708]
